D-tagatose 6-phosphate degradation in Acetivibrio mesophilus

Class: Carbohydrate metabolism. Proteins placed by automatic annotation (unreviewed entries).

Sub-pathway: D-glyceraldehyde 3-phosphate and glycerone phosphate from D-tagatose 6-phosphate
Step 1 of 2: tagatose-6-phosphate kinase (EC 2.7.1.144). Genes: EFD62_09615 (A0A4V1K233)
  D-tagatofuranose 6-phosphate + ATP = D-tagatofuranose 1,6-bisphosphate + ADP + H(+) [RHEA:12420]
